Organism: Brachypteracias leptosomus. Proteins placed by automatic annotation (unreviewed entries).

Sub-pathway: acetoacetate and fumarate from L-phenylalanine
Step 1 of 6: phenylalanine 4-monooxygenase (EC 1.14.16.1). Genes: Pah (BRALEP_R12089, A0A7L2VLW7)
  (6R)-L-erythro-5,6,7,8-tetrahydrobiopterin + L-phenylalanine + O2 = (4aS,6R)-4a-hydroxy-L-erythro-5,6,7,8-tetrahydrobiopterin + L-tyrosine [RHEA:20273]
Step 2 of 6: tyrosine transaminase (EC 2.6.1.5); aromatic-amino-acid transaminase (EC 2.6.1.57). Genes: Tat (BRALEP_R02015, A0A7L2VIF4)
  L-tyrosine + 2-oxoglutarate = 3-(4-hydroxyphenyl)pyruvate + L-glutamate [RHEA:15093]
Step 4 of 6: homogentisate 1,2-dioxygenase (EC 1.13.11.5). Genes: Hgd (BRALEP_R02790, A0A7L2VPV0)
  homogentisate + O2 = 4-maleylacetoacetate + H(+) [RHEA:15449]
Step 5 of 6: maleylacetoacetate isomerase (EC 5.2.1.2); glutathione transferase (EC 2.5.1.18). Genes: Gstz1 (BRALEP_R06466, A0A7L2VWM9)
  4-maleylacetoacetate = 4-fumarylacetoacetate [RHEA:14817]
  RX + glutathione = an S-substituted glutathione + a halide anion + H(+) [RHEA:16437]
Step 6 of 6: fumarylacetoacetase (EC 3.7.1.2). Genes: Fah (BRALEP_R07339, A0A7L2VPD0)
  4-fumarylacetoacetate + H2O = acetoacetate + fumarate + H(+) [RHEA:10244]

Pathway: L-phenylalanine degradation (amino-acid degradation) in Brachypteracias leptosomus.
